Pathway: Glycerolipid metabolism - Rhodoferax sediminis CHu59-6-5
KEGG pathway rhf00561
Organism: Rhodoferax sediminis CHu59-6-5 (Prokaryotes > Bacteria > Betaproteobacteria > Rhodoferax)
Genes are placed on KEGG's reference pathway by orthology. The organism may not use every step.
Class: Metabolism > Lipid metabolism

Reactions:
1-Acyl-sn-glycerol 3-phosphate => Phosphatidate. Phosphatidate + CoA <=> 1-Acyl-sn-glycerol 3-phosphate + Acyl-CoA (R02241, EC 2.3.1.51). Catalysed by 1-acyl-sn-glycerol-3-phosphate acyltransferase: EUB48_01970, EUB48_18000.
1,2-Diacyl-sn-glycerol => Triacylglycerol. Triacylglycerol + CoA <=> 1,2-Diacyl-sn-glycerol + Acyl-CoA (R02251, EC 2.3.1.20). Catalysed by wax synthase / diacylglycerol O-acyltransferase: EUB48_18975, EUB48_19115.
Glycerol => sn-Glycerol 3-phosphate. ATP + Glycerol <=> ADP + sn-Glycerol 3-phosphate (R00847, EC 2.7.1.30). Catalysed by glycerol kinase: glpK (EUB48_19465).
Acyl phosphate + sn-Glycerol 3-phosphate => 1-Acyl-sn-glycerol 3-phosphate. Acyl phosphate + sn-Glycerol 3-phosphate <=> 1-Acyl-sn-glycerol 3-phosphate + Orthophosphate (R12241, EC 2.3.1.275). Catalysed by acyl phosphate:glycerol-3-phosphate acyltransferase: plsY (EUB48_16865).
1,2-Diacyl-sn-glycerol => Phosphatidate. ATP + 1,2-Diacyl-sn-glycerol <=> ADP + Phosphatidate (R02240, EC 2.7.1.107). Catalysed by diacylglycerol kinase (ATP): EUB48_09705.
D-Glyceraldehyde <=> D-Glycerate. D-Glyceraldehyde + NAD+ + H2O <=> D-Glycerate + NADH + H+ (R01752, EC 1.2.1.3). Catalysed by aldehyde dehydrogenase (NAD+): EUB48_09645, EUB48_15895.
D-Glycerate => 2-Phospho-D-glycerate. D-Glycerate + ATP <=> 2-Phospho-D-glycerate + ADP (R08572, EC 2.7.1.165). Catalysed by glycerate 2-kinase: EUB48_11190, EUB48_11805.
Glycerol <=> D-Glyceraldehyde. Glycerol + NADP+ <=> D-Glyceraldehyde + NADPH + H+ (R01041, EC 1.1.1.2). Catalysed by alcohol dehydrogenase (NADP+): EUB48_16470.
Acyl-[acyl-carrier protein] => Acyl phosphate. Acyl-[acyl-carrier protein] + Orthophosphate <=> Acyl phosphate + Acyl-carrier protein (R12240, EC 2.3.1.274). Catalysed by phosphate acyltransferase: plsX (EUB48_17505).
